One subsystem of Gut microbiome atlas model msp_1983, a genome-scale metabolic model of unclassified Prevotella (metagenomic species pangenome msp_1983): 10 reactions.
The model file names no subsystems; reactions are grouped by the subsystem or pathway that their identifiers have in BiGG, VMH, KEGG or MetaCyc, so a group may be only a fragment of its pathway.

1. GTP 7,8-8,9-dihydrolase (pyrophosphate-forming), EC 3.5.4.25
   3 H2O + GTP → PPi + Formate + H+ + 2,5-Diamino-6-(5'-phosphoribosylamino)-4-pyrimidineone  (cytosol)

2. 2,5-Diamino-6-hydroxy-4-(5-phosphoribosylamino)-pyrimidine, EC 3.5.4.26
   H2O + H+ + 2,5-Diamino-6-(5'-phosphoribosylamino)-4-pyrimidineone → NH3 + 5-Amino-6--5-phosphoribosylaminouracil  (cytosol)

3. 5-amino-6-(5-phosphoribitylamino)uracil:NADP+ 1'-oxidoreductase, EC 1.1.1.193
   NADPH + H+ + 5-Amino-6--5-phosphoribosylaminouracil → NADP + 5-Amino-6--5-phosphoribitylaminouracil  (cytosol)

4. pyrimidine phosphatase, EC 3.1.3.-
   H2O + 5-Amino-6--5-phosphoribitylaminouracil → Phosphate + H+ + 4--1-D-Ribitylamino-5-aminouracil  (cytosol)

5. 6,7-Dimethyl-8-(1-D-ribityl)lumazine:6,7-dimethyl-8-(1-D-ribityl), EC 2.5.1.9
   4--1-D-Ribitylamino-5-aminouracil + 3-4-dihydroxy-2-butanone4-phosphate ⇌ 2 H2O + Phosphate + H+ + 6-7-Dimethyl-8--1-D-ribityllumazine  (cytosol)

6. 6,7-Dimethyl-8-(1-D-ribityl)lumazine:6,7-dimethyl-8-(1-D-ribityl), EC 2.5.1.9
   2 6-7-Dimethyl-8--1-D-ribityllumazine → Riboflavin + 4--1-D-Ribitylamino-5-aminouracil  (cytosol)

7. ATP:riboflavin 5'-phosphotransferase, EC 2.7.1.26
   ATP + Riboflavin → ADP + FMN  (cytosol)

8. ATP:FMN adenylyltransferase, EC 2.7.7.2
   ATP + FMN → PPi + FAD  (cytosol)

9. Riboflavin-5-phosphate phosphohydrolase (acid optimum), EC 3.1.3.2
   H2O + FMN → Phosphate + H+ + Riboflavin  (cytosol)

10. 3,4-Dihydroxy-2-butanone 4-phosphate synthase, EC 4.1.99.12
   D-Ribulose5-phosphate → Formate + H+ + 3-4-dihydroxy-2-butanone4-phosphate  (cytosol)

Subsystem: Riboflavin metabolism